Tetrahydrofolate interconversion in Stratiformator vulcanicus

Class: One-carbon metabolism. Proteins placed by automatic annotation (unreviewed entries).

Member: glycine hydroxymethyltransferase (EC 2.1.2.1). Genes: glyA (Pan189_35980, A0A517R5T3)
  (6R)-5,10-methylene-5,6,7,8-tetrahydrofolate + glycine + H2O = (6S)-5,6,7,8-tetrahydrofolate + L-serine [RHEA:15481]
Member: methylenetetrahydrofolate reductase (NADH) (EC 1.5.1.54); methylenetetrahydrofolate reductase [NAD(P)H] (EC 1.5.1.20). Genes: metF (Pan189_29960, A0A517R3Z6)
  (6S)-5-methyl-5,6,7,8-tetrahydrofolate + NAD(+) = (6R)-5,10-methylene-5,6,7,8-tetrahydrofolate + NADH + H(+) [RHEA:19821]
Member: methenyltetrahydrofolate cyclohydrolase (EC 3.5.4.9); methylenetetrahydrofolate dehydrogenase (NADP(+)) (EC 1.5.1.5). Genes: folD (Pan189_21220, A0A517R1K6)
  (6R)-5,10-methenyltetrahydrofolate + H2O = (6R)-10-formyltetrahydrofolate + H(+) [RHEA:23700]
  (6R)-5,10-methylene-5,6,7,8-tetrahydrofolate + NADP(+) = (6R)-5,10-methenyltetrahydrofolate + NADPH [RHEA:22812]
